# Cellular respiration > tricarboxylic acid cycle > succinate dehydrogenase complex > components > flavoprotein component SDH1

Organism: Oryza brachyantha
Source: MapMan bin assignment (PLAZA 5.0)

Genes assigned to this bin (1):
- LOC102704350 (succinate dehydrogenase [ubiquinone] flavoprotein subunit, mitochondrial)

Identifier: 2.3.6.1.1
Parent bin: Cellular respiration > tricarboxylic acid cycle > succinate dehydrogenase complex > components
